Transport in Marinospirillum insulare DSM 21763
Subsystem of EMBL GEMs Marinospirillum insulare DSM 21763, a genome-scale metabolic model of Marinospirillum insulare DSM 21763. It holds 34 reactions and 52 genes.
The model file names no subsystems; reactions are grouped by the subsystem or pathway that their identifiers have in BiGG, VMH, KEGG or MetaCyc, so a group may be only a fragment of its pathway.

1. 2 Phosphoglycolate transport inout via proton symport (2PGLYCt6)
   H+ [extracellular space] + 2-Phosphoglycolate [extracellular space] ⇌ 2-Phosphoglycolate [cytosol] + H+ [cytosol]

2. 4-hydroxy-L-threonine transport (4HTHRtex)
   4-Hydroxy-L-threonine [extracellular space] ⇌ 4-Hydroxy-L-threonine [periplasm]
   Genes: WP_027852027.1

3. Citrate transport in via Ni complex (CITt12)
   Citrate [extracellular space] + H+ [extracellular space] + Nickel [extracellular space] → Citrate [cytosol] + H+ [cytosol] + Nickel [cytosol]

4. Cobalt (Co+2) transport via diffusion (extracellular to cytoplasm) (COBALTt5)
   Co2+ [cytosol] ⇌ Co2+ [extracellular space]
   Genes: WP_051610551.1

5. L-carnitine transport via ABC system (CRNabc)
   ATP [cytosol] + H2O [cytosol] + L-Carnitine [extracellular space] → ADP [cytosol] + L-Carnitine [cytosol] + H+ [cytosol] + Phosphate [cytosol]

6. Copper export via ATPase (Cut1), EC 3.6.3.4
   ATP [cytosol] + Cu2+ [cytosol] + H2O [cytosol] → ADP [cytosol] + H+ [cytosol] + Phosphate [cytosol] + Cu2+ [extracellular space]
   Genes: WP_051610550.1

7. L cystine transport via ABC system (CYSTabc)
   ATP [cytosol] + H2O [cytosol] + L-Cystathionine [extracellular space] → ADP [cytosol] + L-Cystathionine [cytosol] + H+ [cytosol] + Phosphate [cytosol]

8. Iron (II) transport via ABC system (FE2abc)
   ATP [cytosol] + H2O [cytosol] + Fe2+ [extracellular space] → ADP [cytosol] + Fe2+ [cytosol] + H+ [cytosol] + Phosphate [cytosol]
   Genes: WP_027850917.1 and WP_036239278.1 and WP_084324496.1

9. Fumarate reversible transport via symport (FUMt2r)
   Fumarate [extracellular space] + H+ [extracellular space] ⇌ Fumarate [cytosol] + H+ [cytosol]
   Genes: WP_027850678.1

10. Glucose 1 phosphate transport via phosphate antiport (G1Pt6_2)
   2 Phosphate [cytosol] + D-Glucose 1-phosphate [extracellular space] → D-Glucose 1-phosphate [cytosol] + 2 Phosphate [extracellular space]

11. L-glutamine transport via ABC system (GLNabc), EC 3.6.3.21
   ATP [cytosol] + H2O [cytosol] + L-Glutamine [extracellular space] → ADP [cytosol] + L-Glutamine [cytosol] + H+ [cytosol] + Phosphate [cytosol]
   Genes: WP_027850935.1 and WP_027850936.1 and WP_036239651.1

12. L-glutamate transport via ABC system (GLUabc), EC 3.6.3.21
   ATP [cytosol] + H2O [cytosol] + L-Glutamate [extracellular space] → ADP [cytosol] + L-Glutamate [cytosol] + H+ [cytosol] + Phosphate [cytosol]
   Genes: WP_027850935.1 and WP_051610427.1

13. Glycine betaine transport via proton symport, reversible (GLYBt2r)
   Glycine betaine [extracellular space] + H+ [extracellular space] ⇌ Glycine betaine [cytosol] + H+ [cytosol]
   Genes: WP_027851317.1

14. Hexadecanoate transport via proton symport (HDCAt2pp)
   H+ [periplasm] + Hexadecanoate (n-C16:0) [periplasm] → H+ [cytosol] + Hexadecanoate (n-C16:0) [cytosol]
   Genes: WP_036239700.1

15. L-leucine transport via ABC system (LEUabc)
   ATP [cytosol] + H2O [cytosol] + L-Leucine [extracellular space] → ADP [cytosol] + H+ [cytosol] + L-Leucine [cytosol] + Phosphate [cytosol]
   Genes: WP_027850179.1 and WP_027850180.1 and WP_027850181.1 and WP_027850182.1 and WP_027850183.1

16. L malate reversible transport via proton symport (MALt2r)
   H+ [extracellular space] + L-Malate [extracellular space] ⇌ H+ [cytosol] + L-Malate [cytosol]
   Genes: WP_027850678.1

17. L-methionine transport via ABC system (METabc)
   ATP [cytosol] + H2O [cytosol] + L-Methionine [extracellular space] → ADP [cytosol] + H+ [cytosol] + L-Methionine [cytosol] + Phosphate [cytosol]
   Genes: WP_027851575.1 and WP_027851576.1 and WP_027851577.1

18. L methionine R oxide transport via ABC system (METSRabc)
   ATP [cytosol] + H2O [cytosol] + L methionine R oxide [extracellular space] → ADP [cytosol] + H+ [cytosol] + Phosphate [cytosol] + L methionine R oxide [cytosol]
   Genes: WP_027851575.1 and WP_027851576.1 and WP_027851577.1

19. Magnesium transport in/out via permease (no H+) (MGt5)
   Magnesium [extracellular space] → Magnesium [cytosol]
   Genes: WP_027850558.1 or WP_051610551.1

20. Manganese transport via ABC system (MNabc), EC 3.6.3.35
   ATP [cytosol] + H2O [cytosol] + Mn2+ [extracellular space] → ADP [cytosol] + H+ [cytosol] + Mn2+ [cytosol] + Phosphate [cytosol]
   Genes: WP_027850574.1 and WP_051610073.1 and WP_084324515.1

21. NADH: quinone oxidoreductas, NQR-type (NADHNQR)
   4 H+ [cytosol] + Sodium [cytosol] + NADH [cytosol] + Ubiquinone-8 [cytosol] → NAD+ [cytosol] + Ubiquinol-8 [cytosol] + 3 H+ [periplasm] + Sodium [periplasm]
   Genes: WP_027851164.1 and WP_027851165.1 and WP_027851166.1 and WP_027851167.1 and WP_027851168.1 and WP_027851169.1

22. Octadecanoate transport via proton symport (OCDCAt2pp)
   H+ [periplasm] + Octadecanoate (n-C18:0) [periplasm] → H+ [cytosol] + Octadecanoate (n-C18:0) [cytosol]
   Genes: WP_027850320.1

23. Octadecenoate transport via proton symport (OCDCEAt2pp)
   H+ [periplasm] + Octadecenoate (n-C18:1) [periplasm] → H+ [cytosol] + Octadecenoate (n-C18:1) [cytosol]
   Genes: WP_027850320.1

24. Phosphate transport in/out via three Na+ symporter (PIt7)
   3 Sodium [extracellular space] + Phosphate [extracellular space] → 3 Sodium [cytosol] + Phosphate [cytosol]
   Genes: WP_036239394.1

25. L-proline transport via ABC system (PROabc)
   ATP [cytosol] + H2O [cytosol] + L-Proline [extracellular space] → ADP [cytosol] + H+ [cytosol] + Phosphate [cytosol] + L-Proline [cytosol]
   Genes: WP_027851191.1 and WP_027851192.1 and WP_051610469.1

26. Ferredoxin:NAD oxidoreductase ( 2 protons traslocation) (RNF)
   3 H+ [cytosol] + NAD+ [cytosol] + Ferredoxin (reduced form 4:2) [cytosol] → NADH [cytosol] + 2 H+ [extracellular space] + Ferredoxin (oxidized form 4:2) [cytosol]
   Genes: WP_027850442.1 and WP_027850443.1 and WP_027850444.1 and WP_027850445.1 and WP_027850446.1 and WP_084324502.1

27. Sulfate transport in via proton symport (SO4t2)
   H+ [extracellular space] + Sulfate [extracellular space] → H+ [cytosol] + Sulfate [cytosol]
   Genes: WP_027851762.1 or WP_084324631.1

28. Sulfur diffusion (St)
   Sulfur [extracellular space] ⇌ Sulfur [cytosol]
   Genes: none (spontaneous)

29. Sulfate transport via ABC system (SULabc), EC 3.6.3.25
   ATP [cytosol] + H2O [cytosol] + Sulfate [extracellular space] → ADP [cytosol] + H+ [cytosol] + Phosphate [cytosol] + Sulfate [cytosol]
   Genes: WP_084324631.1 or (WP_027850988.1 and WP_027850991.1 and WP_036239722.1 and WP_051610441.1)

30. Thiamine transport via ABC system (THMabc)
   ATP [cytosol] + H2O [cytosol] + Thiamin [extracellular space] → ADP [cytosol] + H+ [cytosol] + Phosphate [cytosol] + Thiamin [cytosol]
   Genes: WP_027850074.1 and WP_027850080.1 and WP_036239098.1

31. Thiosulfate transport via ABC system (TSULabc), EC 3.6.3.25
   ATP [cytosol] + H2O [cytosol] + Thiosulfate [extracellular space] → ADP [cytosol] + H+ [cytosol] + Phosphate [cytosol] + Thiosulfate [cytosol]
   Genes: WP_084324631.1 or (WP_027850988.1 and WP_027850991.1 and WP_036239722.1 and WP_051610441.1)

32. Zinc transport via ABC system (ZNabc), EC 3.6.3.5
   ATP [cytosol] + H2O [cytosol] + Zinc [extracellular space] → ADP [cytosol] + H+ [cytosol] + Phosphate [cytosol] + Zinc [cytosol]
   Genes: WP_027850574.1 and WP_051610073.1 and WP_084324515.1

33. Nitrite transport in via proton symport, reversible (NO2t2r)
   H+ [extracellular space] + Nitrite [extracellular space] ⇌ H+ [cytosol] + Nitrite [cytosol]
   Genes: WP_027850784.1

34. Nitrate transport in via nitrite antiport (NO3t7)
   Nitrite [cytosol] + Nitrate [extracellular space] → Nitrate [cytosol] + Nitrite [extracellular space]
   Genes: WP_027850784.1